# RGB1
Organism: Oryza sativa Japonica Group
Protein name: Guanine nucleotide-binding protein subunit beta

Ligands in cell-cell communication lists:
- Os01g0860500: listed by PlantPhoneDB; from orthologs
- Os05g0376200: listed by PlantPhoneDB; from orthologs
- Q0JC08: listed by PlantPhoneDB; from orthologs
- Q7XU79: listed by PlantPhoneDB; from orthologs
- Q84ZH2: listed by PlantPhoneDB; from orthologs